Organism: Oropetium thomaeum
Source: MapMan bin assignment (PLAZA 5.0)

Subgroup 1 (3):
Ot_Chr10_g18195, Ot_Chr1_gn30664, Ot_Chr4_gn35542

Subgroup 2 (5):
Ot_Chr10_g18267, Ot_Chr3_gn34306, Ot_Chr5_g04843, Ot_Chr5_g15359, Ot_Chr7_g10104

Subgroup 3 (1):
Ot_Chr7_g10284

Subgroup 4 (2):
Ot_Chr3_g07211, Ot_Chr3_gn33988

MapMan bin: Cytoskeleton organisation > microfilament network > actin-membrane compartment interaction > NET-type actin-membrane nexus protein families
Identifier: 20.2.5.1
Parent bin: Cytoskeleton organisation > microfilament network > actin-membrane compartment interaction
Child terms with annotated genes: Cytoskeleton organisation > microfilament network > actin-membrane compartment interaction > NET-type actin-membrane nexus protein families > actin-binding protein (NET1) (3); Cytoskeleton organisation > microfilament network > actin-membrane compartment interaction > NET-type actin-membrane nexus protein families > actin-binding protein (NET2) (5); Cytoskeleton organisation > microfilament network > actin-membrane compartment interaction > NET-type actin-membrane nexus protein families > actin-binding protein (NET3) (1); Cytoskeleton organisation > microfilament network > actin-membrane compartment interaction > NET-type actin-membrane nexus protein families > actin-binding protein (NET4) (2)
